Pyrimidine degradation in Fischerella NIES-3754

Genome GCF_001548455.1 (Cyanobacteriota); 6 of 7 orthologous groups present.

- SsuD, Pyrimidine monooxygenase RutA (COG2141; EC 1.14.99.46): FIS3754_RS02465 (WP_062243306.1, 336 aa), FIS3754_RS08970 (WP_062246107.1, 356 aa)
  (1) uracil + FMNH2 + NADH + O2 = (Z)-3-ureidoacrylate + FMN + NAD(+) + H2O + H(+). (2) thymine + FMNH2 + NADH + O2 = (Z)-2-methylureidoacrylate + FMN + NAD(+) + H2O + H(+)
- PncA, Ureidoacrylate amidohydrolase (COG1335; EC 3.5.1.110): FIS3754_RS05790 (WP_062244929.1, 195 aa), FIS3754_RS08710 (WP_062250494.1, 255 aa)
  (1) (Z)-3-ureidoacrylate + H2O + H(+) = (Z)-3-aminoacrylate + NH4(+) + CO2. (2) (Z)-2-methylureidoacrylate + H2O + H(+) = (Z)-2-methylaminoacrylate + NH4(+) + CO2
- RidA, Enamine deaminase RidA (COG0251; EC 3.5.99.10): FIS3754_RS00520 (WP_062242779.1, 190 aa), FIS3754_RS22905 (WP_009459452.1, 131 aa)
  (1) 2-iminobutanoate + H2O = 2-oxobutanoate + NH4(+). (2) 2-iminopropanoate + H2O = pyruvate + NH4(+)
- NfnB, Malonic semialdehyde reductase (COG0778; EC 1.1.1.298): FIS3754_RS04165 (WP_062244127.1, 511 aa), FIS3754_RS11390 (WP_062246863.1, 202 aa), FIS3754_RS16945 (WP_062248274.1, 205 aa)
  3-hydroxypropanoate + NADP(+) = 3-oxopropanoate + NADPH + H(+)
- YdfG, 3-hydroxy acid dehydrogenase (COG4221; 1.1.1.298;EC 1.1.1.381): FIS3754_RS08985 (WP_062246113.1, 1560 aa), FIS3754_RS11785 (WP_062246988.1, 260 aa)
  3-hydroxypropanoate + NADP(+) = 3-oxopropanoate + NADPH + H(+); L-allo-threonine + NADP(+) = aminoacetone + CO2 + NADPH
- RutF, NADH-flavin reductase (COG1853; EC 1.5.1.42): FIS3754_RS00080 (WP_009455767.1, 159 aa), FIS3754_RS03885 (WP_062243972.1, 572 aa), FIS3754_RS03890 (WP_062243973.1, 569 aa), FIS3754_RS04465 (WP_062244285.1, 580 aa), FIS3754_RS04480 (WP_062244291.1, 575 aa), FIS3754_RS05510 (WP_062244801.1, 573 aa), FIS3754_RS05515 (WP_062244804.1, 571 aa)
  FMNH2 + NAD(+) = FMN + NADH + 2 H(+)
Not found in this genome: UraA (COG2233)
